Chorismate biosynthesis in Rhodococcus coprophilus

Class: Metabolic intermediate biosynthesis. Proteins placed by automatic annotation (unreviewed entries).

Sub-pathway: chorismate from D-erythrose 4-phosphate and phosphoenolpyruvate
Step 1 of 7: 3-deoxy-7-phosphoheptulonate synthase (EC 2.5.1.54). Genes: aroG_1 (NCTC10994_00027, A0A2X4TN21), aroG_2 (NCTC10994_01839, A0A2X4UDM0)
  D-erythrose 4-phosphate + phosphoenolpyruvate + H2O = 7-phospho-2-dehydro-3-deoxy-D-arabino-heptonate + phosphate [RHEA:14717]
Step 2 of 7: 3-dehydroquinate synthase (EC 4.2.3.4). Genes: aroB (NCTC10994_00667, A0A2X4WXR4)
  7-phospho-2-dehydro-3-deoxy-D-arabino-heptonate = 3-dehydroquinate + phosphate [RHEA:21968]
Step 3 of 7: 3-dehydroquinate dehydratase (EC 4.2.1.10). Genes: aroD (NCTC10994_03172, A0A2X4UMR8)
  3-dehydroquinate = 3-dehydroshikimate + H2O [RHEA:21096]
Step 5 of 7: shikimate kinase (EC 2.7.1.71). Genes: aroK (NCTC10994_00668, A0A2X4WPR0)
  shikimate + ATP = 3-phosphoshikimate + ADP + H(+) [RHEA:13121]
Step 6 of 7: 3-phosphoshikimate 1-carboxyvinyltransferase (EC 2.5.1.19). Genes: aroA (NCTC10994_03935, A0A2X4UEW6)
  3-phosphoshikimate + phosphoenolpyruvate = 5-O-(1-carboxyvinyl)-3-phosphoshikimate + phosphate [RHEA:21256]
Step 7 of 7: chorismate synthase (EC 4.2.3.5). Genes: aroF (NCTC10994_00669, A0A2X4TNC6)
  5-O-(1-carboxyvinyl)-3-phosphoshikimate = chorismate + phosphate [RHEA:21020]
